# DNA damage response > homologous recombination repair (HR) > Smc5-Smc6 complex > NSE2-SMC5-SMC6 subcomplex

Organism: Eucalyptus grandis
Source: MapMan bin assignment (PLAZA 5.0)

DNA damage response > homologous recombination repair (HR) > Smc5-Smc6 complex > NSE2-SMC5-SMC6 subcomplex > component SMC5 (1):
- LOC104454617 (structural maintenance of chromosomes protein 5)

DNA damage response > homologous recombination repair (HR) > Smc5-Smc6 complex > NSE2-SMC5-SMC6 subcomplex > component SMC6 (1):
LOC104449790

DNA damage response > homologous recombination repair (HR) > Smc5-Smc6 complex > NSE2-SMC5-SMC6 subcomplex > SUMO-ligase component HYP2/NSE2 (1):
LOC104448490

Identifier: 14.3.6.1
Parent bin: DNA damage response > homologous recombination repair (HR) > Smc5-Smc6 complex
Child terms with annotated genes: DNA damage response > homologous recombination repair (HR) > Smc5-Smc6 complex > NSE2-SMC5-SMC6 subcomplex > component SMC5 (1); DNA damage response > homologous recombination repair (HR) > Smc5-Smc6 complex > NSE2-SMC5-SMC6 subcomplex > component SMC6 (1); DNA damage response > homologous recombination repair (HR) > Smc5-Smc6 complex > NSE2-SMC5-SMC6 subcomplex > SUMO-ligase component HYP2/NSE2 (1)
